# Predicted complex DNAJC30-ND1-ND2-ND5 and others
Organism: Homo sapiens
Complex Portal accession: CPX-19083

Components:
1. NDUFS8 (NADH dehydrogenase [ubiquinone] iron-sulfur protein 8, mitochondrial, UniProt O00217)
2. NDUFA1 (NADH dehydrogenase [ubiquinone] 1 alpha subcomplex subunit 1, UniProt O15239)
3. NDUFB3 (NADH dehydrogenase [ubiquinone] 1 beta subcomplex subunit 3, UniProt O43676)
4. NDUFA3 (NADH dehydrogenase [ubiquinone] 1 alpha subcomplex subunit 3, UniProt O95167)
5. NDUFB2 (NADH dehydrogenase [ubiquinone] 1 beta subcomplex subunit 2, mitochondrial, UniProt O95178)
6. NDUFA7 (NADH dehydrogenase [ubiquinone] 1 alpha subcomplex subunit 7, UniProt O95182)
7. NDUFB10 (NADH dehydrogenase [ubiquinone] 1 beta subcomplex subunit 10, UniProt O96000)
8. ND1 (NADH-ubiquinone oxidoreductase chain 1, UniProt P03886)
9. ND2 (NADH-ubiquinone oxidoreductase chain 2, UniProt P03891)
10. ND5 (NADH-ubiquinone oxidoreductase chain 5, UniProt P03915)
11. NDUFV3 (NADH dehydrogenase [ubiquinone] flavoprotein 3, mitochondrial, UniProt P56181)
12. DNAJC30 (DnaJ homolog subfamily C member 30, mitochondrial, UniProt Q96LL9)
13. NDUFB11 (NADH dehydrogenase [ubiquinone] 1 beta subcomplex subunit 11, mitochondrial, UniProt Q9NX14)
14. NDUFB9 (NADH dehydrogenase [ubiquinone] 1 beta subcomplex subunit 9, UniProt Q9Y6M9)

hu.MAP: huMAP3_02928.1
Evidence: machine learning method evidence used in automatic assertion (ECO:0008004)